Cagra.1085s0054 targets
Capsella grandiflora, PlantRegMap

Method: promoter scan with the factor's binding motif, no further support

Genes with the motif in their promoter (258):
Cagra.0003s0002, Cagra.0007s0043, Cagra.0007s0064, Cagra.0013s0003, Cagra.0013s0004, Cagra.0050s0024, Cagra.0050s0032, Cagra.0050s0045, Cagra.0084s0040, Cagra.0084s0041, Cagra.0084s0083, Cagra.0086s0017, Cagra.0086s0023, Cagra.0096s0024, Cagra.0096s0030, Cagra.0114s0002, Cagra.0114s0072, Cagra.0133s0025, Cagra.0133s0035, Cagra.0154s0006, Cagra.0173s0001, Cagra.0248s0059, Cagra.0248s0137, Cagra.0301s0090, Cagra.0301s0091,
Cagra.0342s0015, Cagra.0342s0020, Cagra.0402s0043, Cagra.0404s0005, Cagra.0404s0013, Cagra.0410s0015, Cagra.0418s0003, Cagra.0426s0004, Cagra.0430s0011, Cagra.0430s0043, Cagra.0444s0003, Cagra.0447s0003, Cagra.0447s0005, Cagra.0450s0018, Cagra.0487s0021, Cagra.0562s0040, Cagra.0562s0041, Cagra.0578s0009, Cagra.0596s0004, Cagra.0605s0010, Cagra.0612s0031, Cagra.0612s0064, Cagra.0645s0003, Cagra.0684s0024, Cagra.0686s0014,
Cagra.0686s0015, Cagra.0690s0017, Cagra.0716s0032, Cagra.0751s0027, Cagra.0769s0001, Cagra.0769s0019, Cagra.0769s0020, Cagra.0805s0004, Cagra.0808s0017, Cagra.0824s0099, Cagra.0824s0113, Cagra.0824s0114, Cagra.0876s0037, Cagra.0891s0075, Cagra.0891s0077, Cagra.0897s0017, Cagra.0897s0075, Cagra.0917s0073, Cagra.0926s0045, Cagra.0926s0061, Cagra.0993s0014, Cagra.0993s0023, Cagra.0998s0027, Cagra.10303s0005, Cagra.10304s0015,
Cagra.1036s0072, Cagra.10637s0004, Cagra.10834s0003, Cagra.10846s0001, Cagra.1085s0052, Cagra.11298s0002, Cagra.11298s0003, Cagra.1136s0008, Cagra.1150s0023, Cagra.1189s0033, Cagra.1189s0034, Cagra.1189s0045, Cagra.12206s0001, Cagra.12206s0004, Cagra.1226s0003, Cagra.1226s0031, Cagra.1226s0049, Cagra.1264s0009, Cagra.12832s0001, Cagra.1301s0014, Cagra.13099s0001, Cagra.13099s0002, Cagra.1317s0010, Cagra.1317s0057, Cagra.1317s0058,
Cagra.13424s0007, Cagra.1372s0023, Cagra.1372s0026, Cagra.1390s0013, Cagra.1390s0014, Cagra.1398s0025, Cagra.1398s0026, Cagra.1398s0038, Cagra.14044s0002, Cagra.14044s0003, Cagra.14503s0008, Cagra.14923s0001, Cagra.14982s0003, Cagra.1504s0030, Cagra.1508s0080, Cagra.1511s0005, Cagra.1517s0011, Cagra.1561s0056, Cagra.15722s0002, Cagra.1587s0001, Cagra.1619s0004, Cagra.1626s0026, Cagra.1626s0050, Cagra.1629s0028, Cagra.1629s0083,
Cagra.1642s0039, Cagra.1659s0006, Cagra.1671s0407, Cagra.16741s0003, Cagra.1695s0012, Cagra.1696s0003, Cagra.1725s0051, Cagra.1725s0052, Cagra.1757s0003, Cagra.17697s0001, Cagra.1772s0008, Cagra.17899s0005, Cagra.1822s0001, Cagra.1822s0010, Cagra.1838s0023, Cagra.1850s0036, Cagra.18800s0002, Cagra.1914s0028, Cagra.1917s0009, Cagra.1934s0003, Cagra.19410s0001, Cagra.1952s0008, Cagra.1961s0068, Cagra.1968s0043, Cagra.1968s0067,
Cagra.2007s0042, Cagra.2007s0050, Cagra.2021s0006, Cagra.2098s0013, Cagra.2129s0008, Cagra.2174s0004, Cagra.2179s0034, Cagra.2179s0040, Cagra.21986s0003, Cagra.2238s0012, Cagra.2238s0055, Cagra.2248s0008, Cagra.2281s0025, Cagra.2306s0001, Cagra.2306s0009, Cagra.23578s0001, Cagra.2374s0053, Cagra.2407s0007, Cagra.2420s0017, Cagra.2438s0022, Cagra.24488s0002, Cagra.2453s0005, Cagra.2471s0030, Cagra.2515s0028, Cagra.2552s0026,
Cagra.25917s0011, Cagra.2625s0011, Cagra.2636s0004, Cagra.2641s0008, Cagra.2654s0008, Cagra.27717s0001, Cagra.2848s0047, Cagra.2849s0003, Cagra.2849s0007, Cagra.2849s0009, Cagra.2849s0010, Cagra.2897s0006, Cagra.2969s0008, Cagra.2969s0009, Cagra.29975s0001, Cagra.3060s0004, Cagra.3060s0006, Cagra.3125s0006, Cagra.3166s0066, Cagra.3181s0009, Cagra.3247s0001, Cagra.3346s0022, Cagra.3356s0007, Cagra.3373s0025, Cagra.3373s0046,
Cagra.3427s0006, Cagra.3467s0001, Cagra.3467s0038, Cagra.3467s0050, Cagra.3501s0079, Cagra.3527s0002, Cagra.3528s0013, Cagra.3631s0005, Cagra.3641s0014, Cagra.3675s0008, Cagra.3675s0011, Cagra.3696s0018, Cagra.3706s0035, Cagra.3745s0015, Cagra.3745s0016, Cagra.3775s0001, Cagra.3834s0009, Cagra.3957s0018, Cagra.4006s0013, Cagra.4097s0002, Cagra.4205s0012, Cagra.4247s0019, Cagra.4290s0001, Cagra.4395s0071, Cagra.4395s0121,
Cagra.4399s0009, Cagra.4399s0013, Cagra.4686s0007, Cagra.4734s0007, Cagra.4894s0027, Cagra.5118s0016, Cagra.5249s0009, Cagra.5249s0010, Cagra.5557s0006, Cagra.5641s0008, Cagra.6011s0010, Cagra.6160s0039, Cagra.6207s0001, Cagra.6372s0005, Cagra.6456s0007, Cagra.6594s0001, Cagra.6989s0002, Cagra.6989s0003, Cagra.7750s0002, Cagra.7974s0012, Cagra.7999s0002, Cagra.8005s0011, Cagra.8372s0011, Cagra.8477s0013, Cagra.8967s0007,
Cagra.9245s0001, Cagra.9501s0010, Cagra.9501s0011, Cagra.9536s0017, Cagra.9536s0021, Cagra.9536s0024, Cagra.9536s0025, Cagra.9568s0008
